microRNA family: miR-501 (seed AUGCACC)
Species: Pan troglodytes
Database: TargetScanHuman 8.0
Description: Members: ptr-miR-501 AAUGCACCCGGGCAAGGAUUCU
Method: default predictions from seed matches in 3' UTRs; a lower score predicts stronger repression; sites lie in this species' sequence aligned to the human 3' UTR, and genes are matched by the human symbol

Cumulative weighted context++ score -0.4 or lower (24):
- ADAMTS3 (ADAM metallopeptidase with thrombospondin type 1 motif 3)
- ARPP21 (cAMP regulated phosphoprotein 21)
- ATXN1 (ataxin 1)
- B4GALT5 (beta-1,4-galactosyltransferase 5)
- CDK6 (cyclin dependent kinase 6)
- CLIC4 (chloride intracellular channel 4)
- COL10A1 (collagen type X alpha 1 chain)
- JDP2 (Jun dimerization protein 2)
- KCNA1 (potassium voltage-gated channel subfamily A member 1)
- KCTD9 (potassium channel tetramerization domain containing 9)
- LIN7C (lin-7 homolog C, crumbs cell polarity complex component)
- MARCKS (myristoylated alanine rich protein kinase C substrate)
- MYCN (MYCN proto-oncogene, bHLH transcription factor)
- MYNN (myoneurin)
- NAP1L5 (nucleosome assembly protein 1 like 5)
- PHOX2B (paired like homeobox 2B)
- RBMS1 (RNA binding motif single stranded interacting protein 1)
- RNF144A (ring finger protein 144A)
- RPRD1B (regulation of nuclear pre-mRNA domain containing 1B)
- SAMD12 (sterile alpha motif domain containing 12)
- SEC63 (SEC63 homolog, protein translocation regulator)
- TARDBP (TAR DNA binding protein)
- TSHZ3 (teashirt zinc finger homeobox 3)
- UBE2H (ubiquitin conjugating enzyme E2 H)

Score from -0.4 to -0.2 (72):
- ZFHX4 (zinc finger homeobox 4)
- AHR (aryl hydrocarbon receptor)
- HMGN3 (high mobility group nucleosomal binding domain 3)
- ADCY2 (adenylate cyclase 2)
- TET3 (tet methylcytosine dioxygenase 3)
- SMIM13 (small integral membrane protein 13)
- PAFAH1B1 (platelet activating factor acetylhydrolase 1b regulatory subunit 1)
- KRAS (KRAS proto-oncogene, GTPase)
- ZMYM4 (zinc finger MYM-type containing 4)
- UBE2E2 (ubiquitin conjugating enzyme E2 E2)
- OTUD4 (OTU deubiquitinase 4)
- NHSL3 (NHS like 3)
- CPEB2 (cytoplasmic polyadenylation element binding protein 2)
- REEP5 (receptor accessory protein 5)
- BCL7A (BAF chromatin remodeling complex subunit BCL7A)
- GOSR1 (golgi SNAP receptor complex member 1)
- CSDE1 (cold shock domain containing E1)
- LYSMD3 (LysM domain containing 3)
- EXOC5 (exocyst complex component 5)
- ELAVL2 (ELAV like RNA binding protein 2)
- TFDP2 (transcription factor Dp-2)
- OGT (O-linked N-acetylglucosamine (GlcNAc) transferase)
- PEG10 (paternally expressed 10)
- ADAM12 (ADAM metallopeptidase domain 12)
- ZRANB2 (zinc finger RANBP2-type containing 2)
- RCC2 (regulator of chromosome condensation 2)
- KIAA0087
- PTPRF (protein tyrosine phosphatase receptor type F)
- AFF4 (ALF transcription elongation factor 4)
- RAI14 (retinoic acid induced 14)
- PPP4R2 (protein phosphatase 4 regulatory subunit 2)
- STRN (striatin)
- HOXC11 (homeobox C11)
- EVX2 (even-skipped homeobox 2)
- CBLL1 (Cbl proto-oncogene like 1)
- ST8SIA2 (ST8 alpha-N-acetyl-neuraminide alpha-2,8-sialyltransferase 2)
- CIT (citron rho-interacting serine/threonine kinase)
- SLA2 (Src like adaptor 2)
- COX7C (cytochrome c oxidase subunit 7C)
- OLR1 (oxidized low density lipoprotein receptor 1)
- KIAA0408 (KIAA0408)
- ITGB3BP (integrin subunit beta 3 binding protein)
- GAN (gigaxonin)
- DOK6 (docking protein 6)
- SPOCK1 (SPARC (osteonectin), cwcv and kazal like domains proteoglycan 1)
- CLDN11 (claudin 11)
- LMX1A (LIM homeobox transcription factor 1 alpha)
- TENM2 (teneurin transmembrane protein 2)
- RAP1A (RAP1A, member of RAS oncogene family)
- PSD3 (pleckstrin and Sec7 domain containing 3)
- ESRRG (estrogen related receptor gamma)
- PPP2R2C (protein phosphatase 2 regulatory subunit Bgamma)
- RP11-766F14.2
- KPNA4 (karyopherin subunit alpha 4)
- HOXD10 (homeobox D10)
- POU3F1 (POU class 3 homeobox 1)
- SEMA3C (semaphorin 3C)
- ATXN3 (ataxin 3)
- DCUN1D5 (defective in cullin neddylation 1 domain containing 5)
- CDH5 (cadherin 5)
- PPP2R5E (protein phosphatase 2 regulatory subunit B'epsilon)
- DDI2 (DNA damage inducible 1 homolog 2)
- KDM7A (lysine demethylase 7A)
- ZBTB43 (zinc finger and BTB domain containing 43)
- RBM41 (RNA binding motif protein 41)
- HMGCS1 (3-hydroxy-3-methylglutaryl-CoA synthase 1)
- POU4F1 (POU class 4 homeobox 1)
- SHPRH (SNF2 histone linker PHD RING helicase)
- PRXL2B (peroxiredoxin like 2B)
- FBN2 (fibrillin 2)
- TSPAN4 (tetraspanin 4)
- PSMD11 (proteasome 26S subunit, non-ATPase 11)

Score weaker than -0.2, or not scored (113):
- MSH2 (mutS homolog 2)
- ARIH1 (ariadne RBR E3 ubiquitin protein ligase 1)
- NDRG3 (NDRG family member 3)
- YY1 (YY1 transcription factor)
- KLF12 (KLF transcription factor 12)
- GPR107 (G protein-coupled receptor 107)
- DCLK1 (doublecortin like kinase 1)
- USP37 (ubiquitin specific peptidase 37)
- ASPHD2 (aspartate beta-hydroxylase domain containing 2)
- BMPR2 (bone morphogenetic protein receptor type 2)
- OTUD7B (OTU deubiquitinase 7B)
- RNF38 (ring finger protein 38)
- CACNA1E (calcium voltage-gated channel subunit alpha1 E)
- TIMM8A (translocase of inner mitochondrial membrane 8A)
- PSIP1 (PC4 and SFRS1 interacting protein 1)
- GRIA1 (glutamate ionotropic receptor AMPA type subunit 1)
- ACTN1 (actinin alpha 1)
- NECTIN4 (nectin cell adhesion molecule 4)
- SH3PXD2A (SH3 and PX domains 2A)
- SBNO1 (strawberry notch homolog 1)
- UCHL5 (ubiquitin C-terminal hydrolase L5)
- GNAQ (G protein subunit alpha q)
- CFAP44 (cilia and flagella associated protein 44)
- TMEM248 (transmembrane protein 248)
- FAM131B (family with sequence similarity 131 member B)
- TGFBR2 (transforming growth factor beta receptor 2)
- TMEM151B (transmembrane protein 151B)
- GNPTG (N-acetylglucosamine-1-phosphate transferase subunit gamma)
- FJX1 (four-jointed box kinase 1)
- PDE3B (phosphodiesterase 3B)
- DLGAP2 (DLG associated protein 2)
- OSBPL3 (oxysterol binding protein like 3)
- SYNE2 (spectrin repeat containing nuclear envelope protein 2)
- UBA2 (ubiquitin like modifier activating enzyme 2)
- EEFSEC (eukaryotic elongation factor, selenocysteine-tRNA specific)
- CRAMP1 (cramped chromatin regulator homolog 1)
- PDZD2 (PDZ domain containing 2)
- KCNC3 (potassium voltage-gated channel subfamily C member 3)
- CALD1 (caldesmon 1)
- SNX13 (sorting nexin 13)
- STIM2 (stromal interaction molecule 2)
- PAFAH1B2 (platelet activating factor acetylhydrolase 1b catalytic subunit 2)
- CBL (Cbl proto-oncogene)
- HYCC2 (hyccin PI4KA lipid kinase complex subunit 2)
- KDM4A (lysine demethylase 4A)
- SCN2A (sodium voltage-gated channel alpha subunit 2)
- KCMF1 (potassium channel modulatory factor 1)
- RPH3A (rabphilin 3A)
- ZNF618 (zinc finger protein 618)
- ATP11A (ATPase phospholipid transporting 11A)
- SETD7 (SET domain containing 7, histone lysine methyltransferase)
- PEX5L (peroxisomal biogenesis factor 5 like)
- CCDC50 (coiled-coil domain containing 50)
- JAG2 (jagged canonical Notch ligand 2)
- CPNE2 (copine 2)
- GABPA (GA binding protein transcription factor subunit alpha)
- AHCYL1 (adenosylhomocysteinase like 1)
- TMEM198 (transmembrane protein 198)
- BCLAF3 (BCLAF1 and THRAP3 family member 3)
- MTCL3 (MTCL family member 3)
- EVI5 (ecotropic viral integration site 5)
- TRERF1 (transcriptional regulating factor 1)
- APC (APC regulator of WNT signaling pathway)
- MLLT6 (MLLT6, PHD finger containing)
- ONECUT2 (one cut homeobox 2)
- ZBTB20 (zinc finger and BTB domain containing 20)
- ARID5B (AT-rich interaction domain 5B)
- XKR6 (XK related 6)
- ZNF496 (zinc finger protein 496)
- ABI2 (abl interactor 2)
- SREK1 (splicing regulatory glutamic acid and lysine rich protein 1)
- RPL15 (ribosomal protein L15)
- FXR1 (FMR1 autosomal homolog 1)
- GALNT1 (polypeptide N-acetylgalactosaminyltransferase 1)
- BHLHE41 (basic helix-loop-helix family member e41)
- HACL2 (2-hydroxyacyl-CoA lyase 2)
- STK24 (serine/threonine kinase 24)
- NCOA4 (nuclear receptor coactivator 4)
- ZNF207 (zinc finger protein 207)
- KCND3 (potassium voltage-gated channel subfamily D member 3)
- RUNX1T1 (RUNX1 partner transcriptional co-repressor 1)
- EEA1 (early endosome antigen 1)
- ACACB (acetyl-CoA carboxylase beta)
- PCDH17 (protocadherin 17)
- AMER2 (APC membrane recruitment protein 2)
- FBXO30 (F-box protein 30)
- RIMKLA (ribosomal modification protein rimK like family member A)
- TGFBR3 (transforming growth factor beta receptor 3)
- NPEPPS (aminopeptidase puromycin sensitive)
- PTBP2 (polypyrimidine tract binding protein 2)
- LARP4B (La ribonucleoprotein 4B)
- CSNK1A1 (casein kinase 1 alpha 1)
- SIM1 (SIM bHLH transcription factor 1)
- B4GALNT3 (beta-1,4-N-acetyl-galactosaminyltransferase 3)
- ZC3H12C (zinc finger CCCH-type containing 12C)
- EML6 (EMAP like 6)
- MGAT3 (beta-1,4-mannosyl-glycoprotein 4-beta-N-acetylglucosaminyltransferase)
- AMOTL1 (angiomotin like 1)
- SLC25A26 (solute carrier family 25 member 26)
- WDR82 (WD repeat domain 82)
- LDHA (lactate dehydrogenase A)
- RAB30 (RAB30, member RAS oncogene family)
- SLITRK3 (SLIT and NTRK like family member 3)
- CADM1 (cell adhesion molecule 1)
- TMEM65 (transmembrane protein 65)
- UNC80 (unc-80 homolog, NALCN channel complex subunit)
- DCC (DCC netrin 1 receptor)
- LUZP1 (leucine zipper protein 1)
- CDYL2 (chromodomain Y like 2)
- PDE8B (phosphodiesterase 8B)
- FNIP2 (folliculin interacting protein 2)
- AGFG1 (ArfGAP with FG repeats 1)
- SLC8A2 (solute carrier family 8 member A2)
